Phosphotransferase system (PTS) - Klebsiella africana
KEGG pathway kar02060
Organism: Klebsiella africana (Prokaryotes > Bacteria > Enterobacteria > Klebsiella)
Genes are placed on KEGG's reference pathway by orthology. The organism may not use every step.
Class: Environmental Information Processing > Membrane transport

Interactions and regulation (reference wiring, genes placed by orthology):
  ptsI activates ptsH/LGL98_02910 [ptsH] by phosphorylation.
  ptsH/LGL98_02910 [ptsH] activates the complex of crr + ptsG, nagE, the complex of malX + crr, LGL98_18755 [scrA], the complex of ascF + crr, the complex of treB + crr, the complex of murP + crr, the complex of chbC group (chbC, LGL98_00245 [celB], LGL98_04370 [celB], LGL98_05365 [celB], LGL98_05375 [celB], LGL98_11885 [celB], LGL98_21610 [celB]) + chbB group (chbB, LGL98_00250 [celA], LGL98_05370 [celA], LGL98_11910 [celA], LGL98_23825 [celA]) + chbA group (chbA, LGL98_00240 [celC], LGL98_05360 [celC], LGL98_11915 [celC], LGL98_23830 [celC]), mtlA/LGL98_12775 [cmtB], the complex of LGL98_09250 [manZ] + LGL98_09255 [manY] + manX, the complex of LGL98_23655 [sorM] + LGL98_23650 [sorA] + LGL98_23645 [sorB] + LGL98_23640 [sorF], the complex of LGL98_05545 [srlE] + srlB/LGL98_15600 [srlB] + LGL98_05550 [srlA], the complex of gatB + LGL98_02890 [gatC] + gatA and the complex of ulaA group (ulaA, LGL98_12410 [ulaA], LGL98_19600 [ulaA], LGL98_24695 [ulaA]) + ulaC group (ulaC, LGL98_12400 [ulaC], LGL98_19590 [ulaC], LGL98_24680 [ulaC]) + ulaB group (ulaB, LGL98_12405 [ulaB], LGL98_19595 [ulaB], LGL98_24700 [ulaB]) by phosphorylation.
  The complex of crr + ptsG is linked to D-Glucose 6-phosphate (relation type not given).
  The complex of LGL98_09250 [manZ] + LGL98_09255 [manY] + manX is linked to D-Mannose 6-phosphate (relation type not given).
  nagE is linked to N-Acetyl-D-glucosamine 6-phosphate (relation type not given).
  The complex of malX + crr is linked to Maltose 6'-phosphate/D-Glucose 6-phosphate (relation type not given).
  The complex of LGL98_23655 [sorM] + LGL98_23650 [sorA] + LGL98_23645 [sorB] + LGL98_23640 [sorF] is linked to Sorbose 1-phosphate (relation type not given).
  LGL98_18755 [scrA] is linked to Sucrose 6-phosphate (relation type not given).
  The complex of ascF + crr is linked to Arbutin 6-phosphate/Salicin 6-phosphate/6-Phospho-beta-D-glucosyl-(1,4)-D-glucose (relation type not given).
  The complex of murP + crr is linked to N-Acetylmuramic acid 6-phosphate (relation type not given).
  The complex of treB + crr is linked to alpha,alpha'-Trehalose 6-phosphate (relation type not given).
  The complex of gatB + LGL98_02890 [gatC] + gatA is linked to Galactitol 1-phosphate (relation type not given).
  The complex of LGL98_05545 [srlE] + srlB/LGL98_15600 [srlB] + LGL98_05550 [srlA] is linked to Sorbitol 6-phosphate (relation type not given).
  mtlA/LGL98_12775 [cmtB] is linked to D-Mannitol 1-phosphate (relation type not given).
  The complex of ulaA group + ulaC group + ulaB group is linked to L-Ascorbate 6-phosphate (relation type not given).
  The complex of chbC group + chbB group + chbA group is linked to N,N'-Diacetylchitobiose 6'-phosphate/6-Phospho-beta-D-glucosyl-(1,4)-D-glucose (relation type not given).
  ptsI activates fruB/ptsH/LGL98_02910 [ptsH] by phosphorylation.
  fruB/ptsH/LGL98_02910 [ptsH] activates fruA group (fruA, LGL98_02915 [fruA], LGL98_12430 [fruA], LGL98_12425 [fruAb], LGL98_12420 [fruB]) by phosphorylation.
  D-Glucose is linked to the complex of crr + ptsG (relation type not given).
  D-Mannose is linked to the complex of LGL98_09250 [manZ] + LGL98_09255 [manY] + manX (relation type not given).
  fruK is linked to beta-D-Fructose 1,6-bisphosphate (relation type not given).
  N-Acetyl-D-glucosamine is linked to nagE (relation type not given).
  Maltose/D-Glucose is linked to the complex of malX + crr (relation type not given).
  Sorbose is linked to the complex of LGL98_23655 [sorM] + LGL98_23650 [sorA] + LGL98_23645 [sorB] + LGL98_23640 [sorF] (relation type not given).
  ptsP activates npr by phosphorylation.
  npr activates ptsN by phosphorylation.
  Sucrose is linked to LGL98_18755 [scrA] (relation type not given).
  Arbutin/Salicin/Cellobiose is linked to the complex of ascF + crr (relation type not given).
  Nitrogen is linked to ptsN (relation type not given).
  alpha,alpha-Trehalose is linked to the complex of treB + crr (relation type not given).
  N-Acetylmuramate is linked to the complex of murP + crr (relation type not given).
  D-Sorbitol is linked to the complex of LGL98_05545 [srlE] + srlB/LGL98_15600 [srlB] + LGL98_05550 [srlA] (relation type not given).
  Galactitol is linked to the complex of gatB + LGL98_02890 [gatC] + gatA (relation type not given).
  Mannitol is linked to mtlA/LGL98_12775 [cmtB] (relation type not given).
  Ascorbate is linked to the complex of ulaA group + ulaC group + ulaB group (relation type not given).
  Cellobiose/Chitobiose is linked to the complex of chbC group + chbB group + chbA group (relation type not given).

Genes:
  fruK (LGL98_07785): 1-phosphofructokinase [K00882; EC 2.7.1.56]
  LGL98_00075: alpha-glucoside-specific PTS transporter subunit IIBC [K02750; EC 2.7.1.208, 2.7.1.-]
  LGL98_00460: PTS transporter subunit EIIC [K02750; EC 2.7.1.208, 2.7.1.-]
  LGL98_12760: PTS transporter subunit EIIC [K02750; EC 2.7.1.208, 2.7.1.-]
  ascF (LGL98_05480): PTS cellobiose/arbutin/salicin transporter subunit IIBC [K02753; EC 2.7.1.-]
  LGL98_00240: PTS lactose/cellobiose transporter subunit IIA [K02759; EC 2.7.1.196, 2.7.1.205]
  LGL98_05360: PTS lactose/cellobiose transporter subunit IIA [K02759; EC 2.7.1.196, 2.7.1.205]
  LGL98_11915: PTS lactose/cellobiose transporter subunit IIA [K02759; EC 2.7.1.196, 2.7.1.205]
  chbA (LGL98_14830): PTS N,N'-diacetylchitobiose transporter subunit IIA [K02759; EC 2.7.1.196, 2.7.1.205]
  LGL98_23830: PTS lactose/cellobiose transporter subunit IIA [K02759; EC 2.7.1.196, 2.7.1.205]
  LGL98_00250: PTS sugar transporter subunit IIB [K02760; EC 2.7.1.196, 2.7.1.205]
  LGL98_05370: PTS sugar transporter subunit IIB [K02760; EC 2.7.1.196, 2.7.1.205]
  LGL98_11910: PTS sugar transporter subunit IIB [K02760; EC 2.7.1.196, 2.7.1.205]
  chbB (LGL98_14845): PTS N,N'-diacetylchitobiose transporter subunit IIB [K02760; EC 2.7.1.196, 2.7.1.205]
  LGL98_23825: PTS sugar transporter subunit IIB [K02760; EC 2.7.1.196, 2.7.1.205]
  LGL98_00245: PTS sugar transporter subunit IIC [K02761]
  LGL98_04370: PTS transporter subunit EIIC [K02761]
  LGL98_05365: PTS sugar transporter subunit IIC [K02761]
  LGL98_05375: PTS transporter subunit EIIC [K02761]
  LGL98_11885: PTS transporter subunit EIIC [K02761]
  chbC (LGL98_14835): PTS N,N'-diacetylchitobiose transporter subunit IIC [K02761]
  LGL98_21610: PTS sugar transporter subunit IIC [K02761]
  LGL98_12420: PTS sugar transporter subunit IIA [K02768; EC 2.7.1.202]
  LGL98_12425: PTS fructose transporter subunit IIB [K02769; EC 2.7.1.202]
  LGL98_02915: PTS fructose transporter subunit IIBC [K02770; EC 2.7.1.202]
  fruA (LGL98_07790): PTS fructose transporter subunit IIBC [K02770; EC 2.7.1.202]
  LGL98_12430: PTS fructose transporter subunit IIC [K02770; EC 2.7.1.202]
  gatA (LGL98_02900): PTS galactitol transporter subunit IIA [K02773; EC 2.7.1.200]
  gatB (LGL98_02895): PTS galactitol transporter subunit IIB [K02774; EC 2.7.1.200]
  LGL98_02890: PTS galactitol transporter subunit IIC [K02775]
  crr (LGL98_06860): PTS glucose transporter subunit IIA [K02777; EC 2.7.1.-]
  ptsG (LGL98_15740): PTS glucose transporter subunit IIBC [K02779; EC 2.7.1.199]
  srlB (LGL98_05540): PTS glucitol/sorbitol transporter subunit IIA [K02781; EC 2.7.1.198]
  LGL98_15600: PTS glucitol/sorbitol transporter subunit IIA [K02781; EC 2.7.1.198]
  LGL98_05545: PTS glucitol/sorbitol transporter subunit IIB [K02782; EC 2.7.1.198]
  LGL98_05550: PTS glucitol/sorbitol transporter subunit IIC [K02783]
  LGL98_02910: HPr family phosphocarrier protein [K02784]
  ptsH (LGL98_06870): phosphocarrier protein Hpr [K02784]
  malX (LGL98_13735): maltose/glucose-specific PTS transporter subunit IIBC [K02791; EC 2.7.1.199, 2.7.1.208]
  manX (LGL98_09260): PTS mannose transporter subunit IIAB [K02794; EC 2.7.1.191]
  LGL98_09255: PTS mannose/fructose/sorbose transporter subunit IIC [K02795]
  LGL98_09250: PTS mannose transporter subunit IID [K02796]
  LGL98_12775: PTS sugar transporter subunit IIA [K02798; EC 2.7.1.197]
  mtlA (LGL98_00835): PTS mannitol transporter subunit IICBA [K02800; EC 2.7.1.197]
  nagE (LGL98_17795): PTS N-acetyl glucosamine transporter subunit IIABC [K02804; EC 2.7.1.193]
  ptsN (LGL98_02570): PTS IIA-like nitrogen regulatory protein PtsN [K02806; EC 2.7.1.-]
  LGL98_18755: sucrose-specific PTS transporter subunit IIBC [K02810; EC 2.7.1.211]
  LGL98_23640: mannose/fructose/sorbose PTS transporter subunit IIA [K02812; EC 2.7.1.206]
  LGL98_23645: mannose/fructose/sorbose PTS transporter subunit IIB [K02813; EC 2.7.1.206]
  LGL98_23650: PTS mannose/fructose/sorbose transporter subunit IIC [K02814]
  LGL98_23655: PTS system mannose/fructose/sorbose family transporter subunit IID [K02815]
  treB (LGL98_22415): PTS trehalose transporter subunit IIBC [K02819; EC 2.7.1.201]
  LGL98_12400: PTS sugar transporter subunit IIA [K02821; EC 2.7.1.194]
  LGL98_19590: PTS sugar transporter subunit IIA [K02821; EC 2.7.1.194]
  ulaC (LGL98_22745): PTS ascorbate transporter subunit IIA [K02821; EC 2.7.1.194]
  LGL98_24680: PTS sugar transporter subunit IIA [K02821; EC 2.7.1.194]
  LGL98_12405: PTS sugar transporter subunit IIB [K02822; EC 2.7.1.194]
  LGL98_19595: PTS sugar transporter subunit IIB [K02822; EC 2.7.1.194]
  ulaB (LGL98_22750): PTS ascorbate transporter subunit IIB [K02822; EC 2.7.1.194]
  LGL98_24700: PTS sugar transporter subunit IIB [K02822; EC 2.7.1.194]
  LGL98_12410: PTS ascorbate transporter subunit IIC [K03475]
  LGL98_19600: PTS ascorbate transporter subunit IIC [K03475]
  ulaA (LGL98_22755): PTS ascorbate transporter subunit IIC [K03475]
  LGL98_24695: PTS sugar transporter subunit IIC [K03475]
  ptsI (LGL98_06865): phosphoenolpyruvate-protein phosphotransferase PtsI [K08483; EC 2.7.3.9]
  ptsP (LGL98_04440): phosphoenolpyruvate--protein phosphotransferase [K08484; EC 2.7.3.9]
  npr (LGL98_02560): PTS phosphocarrier protein NPr [K08485]
  fruB (LGL98_07780): fused PTS fructose transporter subunit IIA/HPr protein [K11183; EC 2.7.1.202]
  murP (LGL98_00305): PTS N-acetylmuramic acid transporter subunit IIBC [K11192; EC 2.7.1.192]
